Organism: Arabidopsis thaliana
Source: PlantRegMap
Method: promoter motif matches that lie in conserved elements or pass the FunTFBS conservation filter

Targets with a functional binding site (FunTFBS) (187):
OMR1 MSR2 AT4G18030 AT2G38365 AT1G08110 TIFY10B AT5G08415 PIP5K9 AT1G04684 CIPK18 AT1G26650 AT4G01400 BAM1 ARR3 AT2G31920 AT5G16235 AT3G13880 AT5G07760 AT1G19190 PME44 SAR3 AT1G08845 AT3G50230 AT4G28020 AT4G30100
AT5G53070 AT2G21690 AT2G21290 PUB22 AT2G21700 AT1G69070 AT2G25800 SULA AT3G03130 AT5G18180 AT2G37310 RAE1 SLK1 CAL HAC5 SECE1 AT3G26950 AT3G53400 IMD2 AT1G77480 FBS1 AT5G19875 AT3G57780 DRM2 AT2G04280
AT5G02021 CSI1 AT2G20060 ELC AT3G13500 AT1G80750 MYBR1 RLK AT5G16650 AT1G08280 AT5G51260 ATSUV3 PRA1.B4 AT3G60270 AT1G16270 AT2G13422 QUA1 AT2G37585 AT3G52860 AT3G13910 AT5G59060 AT2G42320 EMB3135 AT5G06360 RS2Z32
AT2G20784 AT1G12020 AT5G15060 IMS1 AT1G29470 AT3G53980 AT1G55265 FRS4 AT3G26580 AT4G33500 BAP2 AT1G71940 AT4G35730 AT3G24180 NTRC AT3G54804 AT1G20290 NAP7 NKS1 COB AT5G64680 AT3G53402 AT1G74370 emb2734 AT1G71740
AT5G11650 AT5G64670 AT3G44840 ATMG00516 AT2G44255 ARO1 LpxC1 AT4G24840 CYP705A13 AT5G19960 RAP2.9 NAC089 SETH3 PBD2 AT4G30097 MSR1 AT3G22180 AT5G15070 AT3G49230 ENO1 AT5G59070 AT5G19900 p24beta2 EMB1674 LpxC4
AT2G10920 SUT2 AT5G60710 MUR3 AT2G38330 ATDUF1 AP1 XT2 CYCB2;4 ATL43 HDG11 MYB77 AT1G62422 ATMG00140 AT5G57100 DBE1 AT1G64618 AT3G53990 PUB23 AT2G44410 AT1G26640 SK20 AT1G62970 MYB97 NRPB5
AT1G71730 AT2G40760 AT4G13110 MSL3 HSL1 emb2411 AT3G14880 AT5G59945 HMT-1 GH9B7 AT3G57157 AT3G48660 EMB2219 IMPA-7 AT4G27720 AT4G39590 AT1G06750 HSFA3 AT1G76230 AT4G35720 CEV1 RAB1C AT4G28140 AER AT2G37320
AT1G33260 AT1G47497 AT2G20780 LKP2 AT3G10680 AT4G03540 AT2G26690 AT3G03100 AT4G36245 AT5G58410 AT3G10060 XXT5

Targets with a motif in a conserved element (755):
AT2G43760, CalS7, ILP1, GLYI7, RBP45A, ASG3, WAG1, AT3G58640, AT3G06980, AT1G14590, SDR5, AT3G56770, AT1G08410, PP2-A1, OPS, AT3G58360, AT5G59020, AT1G27570, AT5G04670, AT3G11460, PLP8, AT2G22460, AT3G18210, AT1G63850, UNE2,
AT1G24360, ARP5, AFP2, AGP18, AT3G62500, AT1G71460, ABCG31, TPR16, AT2G01070, AT1G12470, ATMG01050, MAML-4, AT2G23120, AT3G17340, PRP2, ROS3, AT5G24650, PIP2;5, AT4G16940, PDE340, AT5G06120, GSL8, AT5G25080, AT5G37130, FHIT,
MGP, HIT1, AT4G38410, LBD19, CP29, AARE, AT5G13760, AT3G06970, LFR, EYE, PFK2, AT3G49370, NAC077, AT1G47900, AT3G59068, AT3G09720, AT3G01790, AT2G42240, AT3G61080, AT4G02250, AT1G24350, AT3G44010, ABR1, AT5G11850, CRK3,
RUS2, AT4G39404, AT1G02890, EDA9, TOM22-I, AT3G29310, E2F1, BTF3, AT1G44770, AT2G14255, RID3, PGSIP6, AT3G06410, AT3G15260, AT1G04945, HB-8, AT3G11450, ATZW10, AT3G06320, MRH2, AT5G50030, TAF15b, AMK2, DRT102, CLE40,
APX6, MIR160c, AT4G01270, AT5G55600, RIBA3, AT5G59740, AT5G25070, TSA1, AHL22, DRB4, AT1G74470, AT5G05670, AT5G01670, AT2G34970, AT5G18550, AT1G06720, AT1G02160, HEB1, SDR3, GAUT3, AT5G66860, AT2G04540, AXS1, AT3G61010, cPT9,
CNGC18, ENA, AT5G57391, GH9B1, RS31a, AT5G22794, emb1473, SAHH2, NFXL2, PLS, B160, NFU4, AT3G24860, MS3, AT1G72570, AT2G42230, PAP8, AT3G63070, AT3G56160, AT4G19190, AT5G67220, AT3G48880, AT1G06840, HEN2, FATB,
AT1G07160, AT5G54165, AT1G30475, AT1G79660, MEF19, MEF29, AT3G43410, AT5G47330, AT5G02280, AT1G05136, CSTF77, AT4G24170, PH1, CGL1, RD20, AT1G56180, PDE338, AT3G05220, AT4G38140, MYB11, NUC, AT1G02110, AT2G46900, ABCB12, AT5G49840,
AT5G44530, ELO3, AT5G50230, CYCP4;1, AT2G20920, AT3G09410, FBS4, AT2G27660, AT1G08950, AT5G27370, AT5G20740, ATMG01380, AT1G29030, ITPK1, ASA2, AT2G38660, AT1G31240, AT1G07170, CRF1, AT2G40010, AT5G14680, CLPC1, AT1G08210, AT3G09630, AT5G10390,
AT2G43930, AT5G55410, LOH1, AT1G20070, AT1G16650, FEI1, AT5G58530, AT4G11393, AT1G04778, AT2G23118, AT3G02010, COR27, AT3G50130, HSP93-III, PSAH2, AT3G15670, SUT4, AT4G17350, CHR8, SRF6, AT4G39345, AT1G55880, MIRO1, AT5G11840, CCoAOMT1,
AT2G15960, ATMG00300, AT4G24025, AT5G56940, AT1G63980, AT2G36854, AT1G52220, AT5G61412, AT3G18870, AT4G33355, AT2G05920, SK21, AT2G44500, AT1G26450, AK-HSDH I, AT3G02740, AT4G08555, AT4G30845, KRP2, AT4G36370, NF-YC1, AT3G62810, BRXL1, AT4G38405, AT3G01620,
AT1G52510, TIM23-1, ISPF, OGG1, SDG20, AT1G72530, AT2G22890, HVA22B, MSH3, AT5G66060, AT4G09649, AT5G58450, AT4G01870, AT5G24170, FIP2, AT3G60805, AT4G21065, Tic20-I, Fes1C, AT4G19150, DBP1, AT5G62840, PPa4, AT3G09430, AT5G58000,
AT5G50650, AT1G71530, MIR172b, AT2G44735, TOC120, TRX5, AT2G43800, AT4G38052, AT5G35200, ORC3, AT2G38830, IRX9-L, AT4G19610, AT2G24945, AT4G38552, LIP1, AT1G80130, AT5G61865, WRKY27, SOB3, PTP1, DPMS1, FADA, AT1G01890, AT5G12310,
VPS46.2, PSAO, AT1G78265, AT4G32900, GLCAK, AT5G61620, EC1.4, AT5G49665, AT1G20480, AT4G37380, AT5G13780, AT3G26700, AAT, AT5G11480, AT3G45820, AT3G60810, cpHsc70-2, AT5G44450, SYP21, AT4G36105, AT3G10030, BTI3, AT5G38730, PEX11E, AT1G05280,
AT4G20030, AT4G29640, ELF4-L1, AT5G55220, ABI4, TRM10, LCL1, AT1G76050, AIRP2, AT5G44230, AT2G14520, OPT4, AT5G19151, AT4G25550, AT3G56120, AT5G09800, CCR3, AT3G18410, TEX1, AT3G04160, AT5G14850, AT3G04732, AT2G06960, AT5G28660, AT5G12100,
AT2G19630, NOXY2, AT3G56880, CIB22, AT1G50510, HS1, DHAR3, ATG8F, sks5, AT3G03610, AT2G37362, AT5G64735, AT1G17350, AT5G35580, AT2G10550, PIMT2, AT1G03350, AT3G02080, ATMG01370, AT3G14920, AT1G33290, AT1G02740, AT3G19630, AT3G03150, AT1G77750,
AT3G22980, AT1G77170, STV1, LEA7, FLA16, CMPG2, SEC15B, AT1G34580, AT5G43870, AT1G06730, AT1G08390, AT4G39838, UMAMIT43-psi, NodGS, AT4G28430, AT1G62780, emb2737, AT3G17640, AT3G49560, AT2G43460, AT1G44414, AGO10, AT5G35945, CAT5, AT2G46160,
AT3G13740, AT4G39952, LARP6c, AT1G51405, AT1G03370, AT5G55380, AT5G19150, AT5G58620, AT1G21528, AT3G01940, CDPK6, AT3G57570, AT4G23520, AT3G07300, CDSP32, WDL1, AT5G14050, MORF1, PEX13, AT3G29305, MYB87, RPS2, TPR2, AT4G38640, AT5G58030,
LACS6, AT3G61810, AT1G65020, TPR3, AT5G63480, HCA2, AT1G71850, ACS8, AT3G45830, CCS, PHR1, AT1G28540, AT4G16400, PGPS2, AT2G04790, AT3G21215, APX3, PP2-A15, AT1G02600, SWI3C, SRF8, TOC1, AT1G70150, AT2G07798, AGF1,
AT4G17540, AT4G36550, ATP-PRT2, AT4G33905, AT3G21755, AT4G38260, PERK14, RAD54, AT1G49140, AT4G02820, AT4G09580, NAD-ME2, AT4G33060, FHY1, AT5G65170, AT3G51940, AT5G67010, TOM22-V, RIPK, AT1G21610, AT1G11510, AT3G29330, AT3G58450, ERL2, AT4G03140,
MS5, UBP7, AT3G27640, AT3G25430, RAD23B, VFB1, PERK6, GSA1, AT1G12500, AT5G67170, AT3G49100, AT1G12440, MYB42, AT4G14270, WRKY15, SOS5, AT1G13820, AT1G62333, AT5G52960, ATRPAC42, AT5G13830, AT4G00895, AT4G29090, AT2G07672, AT1G71350,
AT1G44920, MYB120, AT1G12030, AT5G50090, ZPR1, EMB1789, AT5G05220, EME1A, AT4G25680, AT5G58020, AT4G17085, AT1G44780, TOZ, AT1G17230, AT-IE, AT3G44430, 4CL1, AT4G15260, AT4G23330, ATMG01230, AT1G79915, AT2G39020, BIOF, HAM2, AT5G02450,
WOX7, CPK15, AT5G13340, UKL3, AT2G45530, AT5G01780, SNOR37-2, AT1G49150, GCL2, PDCB5, AT3G02650, AT2G35050, AT3G02760, AT4G21926, AT2G18750, DAA1, AT3G05250, AT2G23070, CPK16, PGR5, AT1G33250, AT5G63070, AT1G73090, FAMT, AT1G18540,
AT3G04350, NOL, LD, ABCB22, APC3, AT3G16010, AT5G51770, NAC019, AT1G08710, AT5G42110, AT2G45620, Y14, NDL1, SVR1, GIK, AT2G01060, AT2G01790, AT3G01800, AT2G23390, GH3.4, MAPR2, AT2G43235, AT3G19274, AT3G28695, AT5G47690,
CIL, WRKY25, ABO5, AT5G54720, AT5G18540, AT4G18530, AT5G02870, CKA3, AT1G05860, WRKY23, AT4G40050, AT3G25716, AT2G24320, AT3G19360, AT3G04890, AT4G27852, ABCI20, TET2, ABCB9, AT5G44330, BAG5, PDIL5-1, RANGAP1, CDKB1;2, AT4G29000,
RAS1, GSL04, AT5G18850, AT1G73940, POM1, AT5G24450, AT1G68568, SEF, FAP1, ULT1, AT2G35040, AT2G32415, NDL3, AT3G25990, AT5G17380, AOR, AT1G15870, AT2G19410, AT3G22600, CYCP1;1, CFM2, RHB1A, FASS, IQD3, AT2G15950,
AT1G10310, SOX, AT1G64620, AT1G24600, AT1G08400, MYC3, OCT3, AT3G06150, AT5G66960, SUVH3, ATMG00070, AT3G60647, AT5G10710, AT3G58110, AT5G50550, AT5G27990, AT5G10700, RDR1, AT5G11720, AT3G58660, AT1G14060, NAC3, AT1G15830, AT1G35830, AT1G71470,
AT4G26400, AT5G04885, AT1G21340, AT1G02960, RBL2, FLA12, AT4G25210, AT2G21520, PRP39, AT4G28010, AT5G21020, AT5G01175, AT3G26130, AT2G44970, AT4G30740, SAR1, GATL5, HTA6, AT1G10720, AT3G58600, AT4G24030, AT3G62710, AT1G33415, AT3G61800, AT1G23750,
AT3G07760, AT1G48170, AT5G18200, AT5G11960, AT2G25200, AT5G66840, AT1G21350, ADF6, AT3G09860, AT1G78280, EMB175, AT1G76590, AT5G62580, AT1G51440, AT4G38050, AT5G03890, AT4G14920, AT1G02370, FC2, AT1G69080, AT2G22530, AT3G01920, AGO3, AT5G49110, AT1G31870,
AT5G07315, AT1G55890, AT2G05590, AT2G36300, CRK24, AT3G51057, CBL3, AT3G09730, EXO70B2, AT5G43590, AT1G70590, AT5G39410, AT5G06670, SERAT1;1, AT1G77992, AGP9, FU, ATPD, DEAR2, AT1G60080, AT2G43210, AT1G44960, HIT3, A/N-InvC, CML37,
PAP16, AT1G73020, ENODL7, AT1G08750, AT4G15830, EX1, AT1G72090, AT5G41950, AT2G31930, SSR16, MLO13, AT4G27870, ASHR2, AT4G13720, AT5G12320, TIM13, MOS7, AT5G54170, AT5G38720, NDB2, AT1G21770, AT1G03150, AT2G37240, cwINV4, LOG1,
FLA17, AT1G03650, PPK1, AT3G48490, AT2G43140

Regulon: AT1G36060 targets
Family: ERF
Product: Integrase-type DNA-binding superfamily protein
